Regulon: AA53G00593 targets
Species: Aethionema arabicum
Database: PlantRegMap
Method: promoter motif matches that lie in conserved elements or pass the FunTFBS conservation filter

Targets with a functional binding site (FunTFBS) (11):
AA10G00162, AA17G00123, AA21G00398, AA32G01205, AA32G01212, AA3G00162, AA4G00048, AA53G00944, AA5G00108, AA6G00289, AA87G00082

Targets with a motif in a conserved element (50):
AA39G00211, AA30G00123, AA26G00469, AA54G00274, AA72G00001, AA57G00155, AA57G00051, AA15G00289, AA40G00049, AA40G00433, AA44G00247, AA39G00281, AA15G00017, AA53G01304, AA32G00082, AA65G00346, AA61G00509, AA32G00920, AA44G00005, AA12G00124, AA32G00636, AA81G00036, AA191G00004, AA11G00150, AA32G00685,
AA15G00065, AA39G00203, AA32G01153, AA163G00013, AA39G00704, AA15G00070, AA31G00647, AA31G00004, AA32G00083, AA39G00679, AA16G00005, AA196G00001, AA40G00017, AA8G00344, AA87G00165, AA40G00250, AA10G00180, AA32G00998, AA45G00021, AA31G00435, AA31G00321, AA44G00069, AA10G00173, AA12G00160, AA40G00249
